D-Amino acid metabolism - Pseudooceanicola algae
KEGG pathway palw00470
Organism: Pseudooceanicola algae (Prokaryotes > Bacteria > Alphaproteobacteria > Pseudooceanicola)
Genes are placed on KEGG's reference pathway by orthology. The organism may not use every step.
Class: Metabolism > Metabolism of other amino acids

Hydroxyproline degradation, trans-4-hydroxy-L-proline => 2-oxoglutarate (module M00948, partly present):
(1) Hydroxyproline <=> cis-4-Hydroxy-D-proline (R03296, EC 5.1.1.8). Catalysed by 4-hydroxyproline epimerase: PSAL_037660.
(2) cis-4-Hydroxy-D-proline => 1-Pyrroline-4-hydroxy-2-carboxylate. Reaction R11428. No gene is listed for this step.
(3) 1-Pyrroline-4-hydroxy-2-carboxylate => 2,5-Dioxopentanoate. 1-Pyrroline-4-hydroxy-2-carboxylate + H2O <=> 2,5-Dioxopentanoate + Ammonia (R02280, EC 3.5.4.22). Catalysed by 1-pyrroline-4-hydroxy-2-carboxylate deaminase: dapA_5 (PSAL_037670).
(4) 2,5-Dioxopentanoate => 2-Oxoglutarate. Reaction R00264. No gene is listed for this step.

Further reactions:
  D-Arginine => 5-Guanidino-2-oxopentanoate. D-Arginine + Acceptor + H2O <=> 5-Guanidino-2-oxopentanoate + Ammonia + Reduced acceptor (R11018, EC 1.4.99.6). Catalysed by D-arginine dehydrogenase: dauA (PSAL_025610).
  D-Ornithine <=> 5-Amino-2-oxopentanoic acid. D-Ornithine + 2-Oxo acid <=> 5-Amino-2-oxopentanoic acid + D-Amino acid (R02459, EC 2.6.1.21). Catalysed by D-alanine transaminase: dat (PSAL_024030).
  D-Arginine <=> 5-Guanidino-2-oxopentanoate. D-Arginine + 2-Oxo acid <=> 5-Guanidino-2-oxopentanoate + D-Amino acid (R02924, EC 2.6.1.21). Catalysed by D-alanine transaminase: dat.
  L-Alanine <=> D-Alanine (R00401, EC 5.1.1.1). Catalysed by alanine racemase: alr (PSAL_005330).
  D-Alanine <=> Pyruvate. D-Alanine + 2-Oxoglutarate <=> Pyruvate + D-Glutamate (R01148, EC 2.6.1.21). Catalysed by D-alanine transaminase: dat.
  D-Alanine => D-Alanyl-D-alanine. ATP + 2 D-Alanine <=> ADP + Orthophosphate + D-Alanyl-D-alanine (R01150, EC 6.3.2.4). Catalysed by D-alanine-D-alanine ligase: ddlB (PSAL_004400).
  D-Alanine <=> Pyruvate. D-Amino acid + Pyruvate <=> 2-Oxo acid + D-Alanine (R01344, EC 2.6.1.21). Catalysed by D-alanine transaminase: dat.
  D-Glutamine => D-Glutamate. D-Glutamine + H2O <=> D-Glutamate + Ammonia (R01579, EC 3.5.1.2). Catalysed by phosphoribosylformylglycinamidine synthase subunit PurQ / glutaminase: purQ (PSAL_009040).
  D-Glutamate => UDP-N-acetylmuramoyl-L-alanyl-D-glutamate. ATP + UDP-N-acetylmuramoyl-L-alanine + D-Glutamate <=> ADP + Orthophosphate + UDP-N-acetylmuramoyl-L-alanyl-D-glutamate (R02783, EC 6.3.2.9). Catalysed by UDP-N-acetylmuramoylalanine--D-glutamate ligase: murD (PSAL_004310).
  N-Acetyl-D-glutamate <=> N-Acetyl-L-glutamate (R13097, EC 5.1.1.25). Catalysed by L-Ala-D/L-Glu epimerase / N-acetyl-D-glutamate racemase: ycjG (PSAL_024040).
  L-Glutamate <=> D-Glutamate (R00260, EC 5.1.1.3). Catalysed by glutamate racemase: murI (PSAL_010860).
  D-Phenylalanine => Phenylpyruvate. D-Phenylalanine + H2O + Quinone <=> Phenylpyruvate + Ammonia + Hydroquinone (R01374, EC 1.4.5.1). Catalysed by D-amino-acid dehydrogenase: dadA_1 (PSAL_009390), dadA1_2 (PSAL_037090).
  D-Phenylalanine <=> Phenylpyruvate. D-Phenylalanine + 2-Oxoglutarate <=> Phenylpyruvate + D-Glutamate (R01582, EC 2.6.1.21). Catalysed by D-alanine transaminase: dat.
  LL-2,6-Diaminoheptanedioate <=> meso-2,6-Diaminoheptanedioate (R02735, EC 5.1.1.7). Catalysed by diaminopimelate epimerase: dapF (PSAL_025020).
  meso-2,6-Diaminoheptanedioate => L-Lysine. meso-2,6-Diaminoheptanedioate <=> L-Lysine + CO2 (R00451, EC 4.1.1.20). Catalysed by diaminopimelate decarboxylase: lysA (PSAL_019240).
  D-Lysine => 6-Amino-2-oxohexanoate. D-Lysine + 2-Oxo acid <=> 6-Amino-2-oxohexanoate + D-Amino acid (R02851, EC 2.6.1.21). Catalysed by D-alanine transaminase: dat.
